A pathway in Pan troglodytes.

Steps of the pathway (the order is not curated; it follows the arrows of the diagram):
1. KIT {+} -> (PIK3CA, PIK3R1, PIK3R2, PIK3CB, PIK3CD, PIK3R3)
2. KIT {+} -> (KRAS, NRAS, HRAS) (dashed line)
3. (PIK3CA, PIK3R1, PIK3R2, PIK3CB, PIK3CD, PIK3R3) -> PIP3 [melanocyte]
4. PIP3 [melanocyte] -> (AKT1, AKT3, AKT2)
5. (AKT1, AKT3, AKT2) -| BAD {P at Ser75} [melanocyte]
6. (AKT1, AKT3, AKT2) -> Cell survival [melanocyte] (dashed line)
7. (AKT1, AKT3, AKT2) -> MDM2 [nucleus]
8. BAD {P at Ser75} [melanocyte] -> Cell survival [nucleus] (dashed line)
9. MDM2 [nucleus] -| TP53 [nucleus]
10. TP53 [nucleus] drives transcription or translation of CDKN1A [nucleus]
11. CDKN1A [nucleus] -| CDK6:CDK4:CCND1 {P at Thr286} complex
12. (KRAS, NRAS, HRAS) -> (PIK3CA, PIK3R1, PIK3R2, PIK3CB, PIK3CD, PIK3R3)
13. (KRAS, NRAS, HRAS) -> (ARAF, BRAF, RAF1 {P at Thr491})
14. (ARAF, BRAF, RAF1 {P at Thr491}) -> (MAP2K1 {P at Ser222, P at Ser218}, MAP2K2 {P at Ser226, P at Ser222})
15. (MAP2K1 {P at Ser222, P at Ser218}, MAP2K2 {P at Ser226, P at Ser222}) -> (MAPK1 {P at Tyr187, P at Thr185}, MAPK3 {P at Thr202, P at Tyr204})
16. (MAPK1 {P at Tyr187, P at Thr185}, MAPK3 {P at Thr202, P at Tyr204}) -> (CTTN {P at Ser405, P at Ser418}, EXOC7 {P at Ser250}) (promoted by BRAF [melanocyte]; PMID 40872623)
17. (MAPK1 {P at Tyr187, P at Thr185}, MAPK3 {P at Thr202, P at Tyr204}) -> (CDK4, CCND1) (dashed line)
18. (CTTN {P at Ser405, P at Ser418}, EXOC7 {P at Ser250}) -> MMP secretion from tumor cells and actin filament assembly [melanocyte]
19. (CDK4, CCND1) -> Proliferation, differentiation [nucleus] (dashed line)
20. GRM3 [melanocyte] -> (MAP2K1 {P at Ser222, P at Ser218}, MAP2K2 {P at Ser226, P at Ser222}) (dashed line)
21. GRIN2A [melanocyte] -> (CALM1 (CALM3), CALM2 (CALM3), CALM3, CALML3, CALML4, CALML5, CALML6) (dashed line)
22. (CALM1 (CALM3), CALM2 (CALM3), CALM3, CALML3, CALML4, CALML5, CALML6) -> (KRAS, NRAS, HRAS) (dashed line)
23. KDR {+} [melanocyte] -> (KRAS, NRAS, HRAS) (dashed line)
24. CDH1 {v} [melanocyte] -> Disruption of keratinocyte-melanocyte adhesion [melanocyte] (dashed line)
25. Disruption of keratinocyte-melanocyte adhesion [melanocyte] -> Invasion [melanocyte] (dashed line)
26. ITGA [melanocyte] -> RAC1 [melanocyte]
27. RAC1 [melanocyte] -> VCL [melanocyte]
28. RAC1 [melanocyte] -> PAK1 [melanocyte]
29. PAK1 [melanocyte] -> [Regulation of actin cytoskeleton] [melanocyte]
30. PAK1 [melanocyte] -> [p38 MAPK signaling] [melanocyte]
31. ERBB4 [melanocyte] -> (PIK3CA, PIK3R1, PIK3R2, PIK3CB, PIK3CD, PIK3R3)
32. GRB2:SOS2:SOS1:SHC2:PTPN11 (LOC104001066) complex -> (KRAS, NRAS, HRAS) (dashed line)
33. STK19 (WHR1) [melanocyte] -> (KRAS, NRAS, HRAS)
34. NF1 [melanocyte] -| NRAS [melanocyte]
35. (Vemurafenib, Sorafenib, Regorafenib, Dabrafenib) -| BRAF [melanocyte]
36. BRAF [melanocyte] -> RhoA [melanocyte] (PMID 31659259, 40872623)
37. BRAF [melanocyte] -> PDE5A [melanocyte] (PMID 40872623)
38. RhoA [melanocyte] -> (RHOA, RHOB, RHOC)
39. RhoA [melanocyte] -> Cell reorganization migration, and tissue invasion [melanocyte]
40. PDE5A [melanocyte] -> cGMP [melanocyte]
41. cGMP [melanocyte] -> Cell reorganization migration, and tissue invasion [melanocyte]
42. PREX2 [melanocyte] -| PTEN [melanocyte]
43. PTEN [melanocyte] -| PIP3 [melanocyte]
44. (trametinib, Cobimetinib, Binimetinib) -| (MAP2K1 {P at Ser222, P at Ser218}, MAP2K2 {P at Ser226, P at Ser222})
45. DNA damage [nucleus] -> TP53 [nucleus] (dashed line)
46. TP53 [nucleus] drives transcription or translation of (CDKN1A, BAX, DDB2, POLK, BAK1, GADD45G, GADD45A, GADD45B)
47. (CDKN1A, BAX, DDB2, POLK, BAK1, GADD45G, GADD45A, GADD45B) -> Uncontrolled proliferation Increased survival Genomic instability [nucleus] (dashed line)
48. MITF [nucleus] -> Survival Resistance to chemotherapy [nucleus] (dashed line)
49. p14 ARF (CDKN2A) [nucleus] -| MDM2 [nucleus] (PMID 9529249)
50. CDKN2A [nucleus] -| CDK4 [nucleus]
51. (RB1, E2F1, E2F2, E2F3) -> RB1 {P at Ser249} [nucleus]
52. (RB1, E2F1, E2F2, E2F3) -> (E2F1, E2F2, E2F3) (promoted by CDK6:CDK4:CCND1 {P at Thr286} complex)
53. (E2F1, E2F2, E2F3) -> G1/S progression [nucleus] (dashed line)

Gene products (68): KRAS, NRAS, GRM3, NF1, VCL, RAC1, MDM2, CDH1, PDE5A, KDR, KIT, ERBB4, RHOA, PREX2, WHR1, MITF, PAK1, GRB2, SOS2, SOS1, HRAS, ARAF, BRAF, RAF1, MAP2K1, MAPK1, MAPK3, MAP2K2, SHC2, PIK3CA, PIK3R1, PIK3R2, PIK3CB, PIK3CD, PIK3R3, AKT1, AKT3, AKT2, BAD, PTEN, GRIN2A, CALM3, CALML3, CALML4, CALML5, CALML6, TP53, CDKN1A, BAX, DDB2, POLK, BAK1, GADD45G, GADD45A, GADD45B, CDK6, RB1, CDK4, CCND1, E2F1, E2F2, E2F3, CDKN2A, CTTN, EXOC7, RHOB, RHOC, LOC104001066

Small molecules: cGMP, trametinib, Vemurafenib, Sorafenib, PIP3, Regorafenib, Dabrafenib, Cobimetinib, Binimetinib

This is the pathway: Melanoma
Pan troglodytes pathway, WikiPathways WP4685
This pathway was inferred from Homo sapiens pathway WP4685.gpml (WP4685_r142148) with a 95.0% conversion rate.
Classified as: cancer pathway; disease pathway; melanocyte; melanoma

Melanoma, or malignant melanoma, is a highly aggressive cancer that develops in melanocytes. Many genes have been found to be mutated or amplified in melanoma, with the most commonly mutated genes being BRAF, CDKN2A, NRAS and TP53. MAPK and PI3K/Akt signaling are central to melanoma. 

This pathway is a summary of information from figures 1 and 2 from Kunz and Vera and supplemented with information from KEGG. 

CDKN2A is frequently mutated in melanoma and germline mutations are associated with an increased susceptibility of developing skin cancer. The CDKN2A encodes two proteins, p16 (INK4A) and p14ARF, with different functions. p16 binds to CDK4, which prevents phosphorylation of Rb, thereby controlling the G1 to S transition. Without functioning p16, G1 to S transition can proceed. p14ARF is central to cell cycle regulation, inhibiting MDM2, which normally degrades p53, so loss of p14ARF has a similar effect to loss of p53. 

Protein phosphorylation sites were added based on information from PhosphoSitePlus (R), www.phosphosite.org.

Linked pathways: Cell Cycle; p38 MAPK signaling; Regulation of actin cytoskeleton
Diagram labels: RTK; Legend; Activating mutation; Inactivating mutation or loss of heterozygosity; Amplification; Phosphorylation; Decreased expression; Melanocyte; Nucleus
Notes on components:
- RhoA: "The RhoA subfamily (RhoA, RhoB, and RhoC) of GTPases [...] In melanoma the RhoA subfamily, especially RhoC, promotes invasion and metastasis 5, 22, 50, and inhibition of the RhoA isoform suppresses tumor growth" Source: https://doi.org/10.1038/s41388-019-1074-1
- BAD {P at Ser75}: SOS1; son of sevenless homolog 1 (Drosophila)
- CDK6: CDK6; cyclin-dependent kinase 6 [EC:2.7.1.-]
- CDK4: CDK4; cyclin-dependent kinase 4 [EC:2.7.1.-]
- CCND1 {P at Thr286}: CCND3; cyclin D3
- E2F1: E2F1; E2F transcription factor 1
- E2F2: E2F2; E2F transcription factor 2
- E2F3: E2F3; E2F transcription factor 3
- p14 ARF (CDKN2A): Alternate reading frame product of CDKN2A
- CCND1: CCND3; cyclin D3
Literature for components:
- GRM3: PMID 21946352
- NF1: PMID 26091043
- RAC1: PMID 22817889, 26091043, 22842228
- KDR {+}: PMID 26091043
- KIT {+}: PMID 26091043, 22453014
- ERBB4: PMID 19718025
- PREX2: PMID 22622578
- STK19 (WHR1): PMID 22817889
- MITF: PMID 16001072
- GRIN2A: PMID 30987166
- PTPN11 (LOC104001066): PMID 27650545
References:
- Cosci I et al. (2025) Molecular Basis of BRAF Inhibitor Resistance in Melanoma: A Systematic Review. Pharmaceuticals (Basel). PMID 40872623
- Hodis E et al. (2012) A landscape of driver mutations in melanoma. Cell. PMID 22817889
- Berger MF et al. (2012) Melanoma genome sequencing reveals frequent PREX2 mutations. Nature. PMID 22622578
- Zhang RY et al. (2016) SHP2 phosphatase as a novel therapeutic target for melanoma treatment. Oncotarget. PMID 27650545
- Prickett TD et al. (2011) Exon capture analysis of G protein-coupled receptors identifies activating mutations in GRM3 in melanoma. Nat Genet. PMID 21946352
- https://www.kegg.jp/dbget-bin/www_bget?pathway+hsa05218. KEGG Pathway hsa05218
- Prickett TD et al. (2009) Analysis of the tyrosine kinome in melanoma reveals recurrent mutations in ERBB4. Nat Genet. PMID 19718025
- Misek SA et al. (2020) Rho-mediated signaling promotes BRAF inhibitor resistance in de-differentiated melanoma cells. Oncogene. PMID 31659259
- Ren J et al. (2012) ERK1/2 regulate exocytosis through direct phosphorylation of the exocyst component Exo70. Dev Cell. PMID 22595671
- Zhang Y et al. (1998) ARF promotes MDM2 degradation and stabilizes p53: ARF-INK4a locus deletion impairs both the Rb and p53 tumor suppression pathways. Cell. PMID 9529249
- Yelamos O et al. (2016) Non-overlapping Clinical and Mutational Patterns in Melanomas from the Female Genital Tract and Atypical Genital Nevi Journal of Investigative Dermatology. PMID PMC5031419
- Postow MA et al. (2012) Therapeutic implications of KIT in melanoma. Cancer J. PMID 22453014
- Kunz M et al. (2019) Modelling of Protein Kinase Signaling Pathways in Melanoma and Other Cancers. Cancers (Basel). PMID 30987166
- (2015) Genomic Classification of Cutaneous Melanoma. Cell. PMID 26091043
- Garraway LA et al. (2005) Integrative genomic analyses identify MITF as a lineage survival oncogene amplified in malignant melanoma. Nature. PMID 16001072
- Krauthammer M et al. (2012) Exome sequencing identifies recurrent somatic RAC1 mutations in melanoma. Nat Genet. PMID 22842228